A KEGG organism pathway
Organism: Paraprevotella clara (Prokaryotes > Bacteria > Bacteroidota > Paraprevotella)
The steps and any description are KEGG's general ones. This genome's genes are matched to them by orthology.

Reaction sequence 1:
1. D-Fructose 6-phosphate <=> D-Mannose 6-phosphate. D-Mannose 6-phosphate <=> D-Fructose 6-phosphate (R00772, EC 5.3.1.8). Catalysed by mannose-6-phosphate isomerase: PC1C4_28340.
2. D-Mannose 6-phosphate <=> D-Mannose 1-phosphate (R01818, EC 5.4.2.8). Catalysed by phosphomannomutase: PC1C4_02990.
3. D-Mannose 1-phosphate => GDP-mannose. GTP + D-Mannose 1-phosphate <=> Diphosphate + GDP-mannose (R00885, EC 2.7.7.13). Catalysed by mannose-1-phosphate guanylyltransferase: PC1C4_07910, PC1C4_22930.

Reaction sequence 2:
1. GDP-mannose => GDP-4-dehydro-6-deoxy-D-mannose. GDP-mannose <=> GDP-4-dehydro-6-deoxy-D-mannose + H2O (R00888, EC 4.2.1.47). Catalysed by GDPmannose 4,6-dehydratase: gmd (PC1C4_28320).
2. GDP-4-dehydro-6-deoxy-D-mannose => GDP-L-fucose. GDP-L-fucose + NADP+ <=> GDP-4-dehydro-6-deoxy-D-mannose + NADPH + H+ (R05692, EC 1.1.1.271). Catalysed by GDP-L-fucose synthase: fcl (PC1C4_28310).

Further reactions:
D-Fructose => D-Fructose 6-phosphate. ATP + D-Fructose <=> ADP + D-Fructose 6-phosphate (R00760, EC 2.7.1.4). Catalysed by fructokinase: PC1C4_01400, PC1C4_07770.
D-Fructose 6-phosphate => D-Fructose 1,6-bisphosphate. ATP + D-Fructose 6-phosphate <=> ADP + D-Fructose 1,6-bisphosphate (R00756, EC 2.7.1.11). Catalysed by 6-phosphofructokinase 1: pfkA (PC1C4_13940).
D-Fructose 1,6-bisphosphate => D-Fructose 6-phosphate. D-Fructose 1,6-bisphosphate + H2O <=> D-Fructose 6-phosphate + Orthophosphate (R00762, EC 3.1.3.11). Catalysed by fructose-1,6-bisphosphatase III: fbp (PC1C4_24800).
D-Fructose 6-phosphate <=> D-Fructose 1,6-bisphosphate. Diphosphate + D-Fructose 6-phosphate <=> Orthophosphate + D-Fructose 1,6-bisphosphate (R00764, EC 2.7.1.90). Catalysed by diphosphate-dependent phosphofructokinase: pfp (PC1C4_21340).
D-Fructose 1,6-bisphosphate <=> D-Glyceraldehyde 3-phosphate. D-Fructose 1,6-bisphosphate <=> Glycerone phosphate + D-Glyceraldehyde 3-phosphate (R01068, EC 4.1.2.13). Catalysed by fructose-bisphosphate aldolase, class II: PC1C4_29270.
D-Fructose 1-phosphate <=> Glycerone phosphate + D-Glyceraldehyde (R02568, EC 4.1.2.13). Catalysed by fructose-bisphosphate aldolase, class II: PC1C4_29270.
L-Rhamnulose => L-Rhamnulose 1-phosphate. ATP + L-Rhamnulose <=> ADP + L-Rhamnulose 1-phosphate (R03014, EC 2.7.1.5). Catalysed by rhamnulokinase: PC1C4_00550.
alpha-D-Glucose <=> D-Fructose (R00878, EC 5.3.1.5). Catalysed by xylose isomerase: xylA (PC1C4_05330).
L-Fucose <=> L-Fuculose (R03163, EC 5.3.1.25, 5.3.1.3). Catalysed by L-fucose/D-arabinose isomerase: fucI (PC1C4_00570).
D-Allose 6-phosphate <=> D-Allulose 6-phosphate (R09030, EC 5.3.1.6). Catalysed by ribose 5-phosphate isomerase B: PC1C4_19860.

Other genes on the map:
PC1C4_00540: hypothetical protein [K29028; EC 5.1.3.29]

Compounds on the reference map, across all species:
D-Fructose 6-phosphate; D-Fructose; GDP-mannose; Glycerone phosphate; D-Glyceraldehyde 3-phosphate; D-Mannose; (S)-Lactate; L-Sorbose; alpha-D-Glucose; D-Mannose 6-phosphate; GDP-L-fucose; D-Fructose 1,6-bisphosphate; Mannitol; (S)-Lactaldehyde; Mannan; L-Rhamnose; D-Glyceraldehyde; D-Mannose 1-phosphate; D-Mannitol 1-phosphate; beta-D-Fructose 2,6-bisphosphate; D-Sorbitol; L-Rhamnulose; GDP-D-mannuronate; L-Fucose; D-Fructose 1-phosphate; Sorbitol 6-phosphate; L-Fuculose 1-phosphate; L-Rhamnulose 1-phosphate; GDP-4-dehydro-6-deoxy-D-mannose; Fructan; D-Allose; L-Fuconate; L-Fuculose; (Alginate)n; L-Rhamnonate; L-Rhamnofuranose; 1,4-beta-D-Mannan; Sorbose 1-phosphate; D-Allose 6-phosphate; GDP-6-deoxy-D-talose; L-Fucose 1-phosphate; L-Rhamnono-1,4-lactone; GDP-6-deoxy-D-mannose; beta-D-Fructose 2-phosphate; 2-Dehydro-3-deoxy-L-fuconate; 2-Dehydro-3-deoxy-L-rhamnonate; (beta-D-Mannuronate)n; Oligouronide with 4-deoxy-alpha-L-erythro-hex-4-enopyranuronosyl group; ADP-mannose; 2-(alpha-D-Mannosyl)-3-phosphoglycerate; 2-O-(alpha-D-Mannosyl)-D-glycerate; L-Fucono-1,5-lactone; D-Allulose 6-phosphate; 2,4-Diketo-3-deoxy-L-fuconate; beta-L-Fucopyranose

This pathway is Fructose and mannose metabolism - Paraprevotella clara.
KEGG pathway pclr00051
Class: Metabolism > Carbohydrate metabolism

Modules complete in this genome:
GDP-L-Fuc biosynthesis, GDP-Man => GDP-L-Fuc (M01016)
GDP-Man biosynthesis, Fru-6P => GDP-Man (M01000)

Related pathways:
Glycolysis / Gluconeogenesis; Galactose metabolism; Ascorbate and aldarate metabolism; Amino sugar and nucleotide sugar metabolism; Pyruvate metabolism
